EMBL GEMs Streptococcus urinalis 2285 97: Pentose phosphate pathway
Organism: Streptococcus urinalis 2285 97
7 reactions and 7 genes.
The model file names no subsystems; reactions are grouped by the subsystem or pathway that their identifiers have in BiGG, VMH, KEGG or MetaCyc, so a group may be only a fragment of its pathway.

- Sedoheptulose 1,7-bisphosphate ⇌ Dihydroxyacetone phosphate + D-Erythrose 4-phosphate in the cytosol. Sedoheptulose 1,7-bisphosphate D-glyceraldehyde-3-phosphate-lyase (EC 4.1.2.13), encoded by WP_006739108.1.
- Glyceraldehyde 3-phosphate + Sedoheptulose 7-phosphate ⇌ D-Erythrose 4-phosphate + D-Fructose 6-phosphate in the cytosol. Transaldolase (EC 2.2.1.2), encoded by WP_006739422.1 or WP_006740485.1.
- D-Erythrose 4-phosphate + D-Xylulose 5-phosphate ⇌ D-Fructose 6-phosphate + Glyceraldehyde 3-phosphate in the cytosol. Transketolase (EC 2.2.1.1), encoded by WP_006738811.1.
- Alpha-D-Ribose 5-phosphate + D-Xylulose 5-phosphate ⇌ Glyceraldehyde 3-phosphate + Sedoheptulose 7-phosphate in the cytosol. Transketolase (EC 2.2.1.1), encoded by WP_006738811.1.
- D-Glucose 6-phosphate ⇌ Beta D glucose 6 phosphate in the cytosol. Glucose 6 phosphate isomerase (EC 5.3.1.9), encoded by WP_037595738.1.
- Alpha-D-Ribose 5-phosphate ⇌ D-Ribulose 5-phosphate in the cytosol. Ribose-5-phosphate isomerase (EC 5.3.1.6), encoded by WP_006738961.1.
- D-Ribulose 5-phosphate ⇌ D-Xylulose 5-phosphate in the cytosol. Ribulose 5-phosphate 3-epimerase (EC 5.1.3.1), encoded by WP_006739565.1.